Organism: Oryza sativa Japonica Group
Source: MapMan bin assignment (MapMan store resource 541)

Genes assigned to this bin (1):
- LOC4341246 (uncharacterized LOC4341246)

MapMan bin: Protein biosynthesis > organelle machinery > mitochondrial ribosome biogenesis > large ribosomal subunit proteome > component uL1m
Identifier: 17.6.1.2.1
Parent bin: Protein biosynthesis > organelle machinery > mitochondrial ribosome biogenesis > large ribosomal subunit proteome
